Organism: Fundidesulfovibrio magnetotacticus. Proteins placed by automatic annotation (unreviewed entries).

Member: glucosamine-1-phosphate N-acetyltransferase (EC 2.3.1.157); UDP-N-acetylglucosamine diphosphorylase (EC 2.7.7.23). Genes: glmU (NNJEOMEG_03076, A0A6V8LYA3)
  alpha-D-glucosamine 1-phosphate + acetyl-CoA = N-acetyl-alpha-D-glucosamine 1-phosphate + CoA + H(+) [RHEA:13725]
  N-acetyl-alpha-D-glucosamine 1-phosphate + UTP + H(+) = UDP-N-acetyl-alpha-D-glucosamine + diphosphate [RHEA:13509]

Pathway: LPS lipid A biosynthesis (bacterial outer membrane biogenesis) in Fundidesulfovibrio magnetotacticus.
